MapMan bin: Photosynthesis > CAM/C4 photosynthesis
Species: Oryza brachyantha
Database: MapMan bin assignment (PLAZA 5.0)
Identifier: 1.4
Parent bin: Photosynthesis
Child terms with annotated genes: Photosynthesis > CAM/C4 photosynthesis > phosphoenolpyruvate (PEP) carboxylase activity (6); Photosynthesis > CAM/C4 photosynthesis > NAD-dependent malate dehydrogenase (2)

Photosynthesis > CAM/C4 photosynthesis > phosphoenolpyruvate (PEP) carboxylase activity (6):
- LOC102700381 (phosphoenolpyruvate carboxylase, housekeeping isozyme)
- LOC102703887 (phosphoenolpyruvate carboxylase 2-like)
- LOC102708123 (phosphoenolpyruvate carboxylase 1)
- LOC102709305 (phosphoenolpyruvate carboxylase 2)
- LOC102709779 (phosphoenolpyruvate carboxylase 1-like)
- LOC102711100 (phosphoenolpyruvate carboxylase 4)

Photosynthesis > CAM/C4 photosynthesis > NAD-dependent malate dehydrogenase (2):
LOC102703924, LOC102703118
